Glutathione metabolism in Vibrio hangzhouensis

Class: Sulfur metabolism. Proteins placed by automatic annotation (unreviewed entries).

Member: gamma-glutamyltransferase (EC 2.3.2.2); glutathione gamma-glutamate hydrolase (EC 3.4.19.13). Genes: SAMN04488244_105134 (A0A1H5W6R4)
  an N-terminal (5-L-glutamyl)-[peptide] + an alpha-amino acid = 5-L-glutamyl amino acid + an N-terminal L-alpha-aminoacyl-[peptide] [RHEA:23904]
  an S-substituted glutathione + H2O = an S-substituted L-cysteinylglycine + L-glutamate [RHEA:59468]
  glutathione + H2O = L-cysteinylglycine + L-glutamate [RHEA:28807]
